# RNA processing > RNA 3'-end processing

Organism: Zea mays
Source: MapMan bin assignment (PLAZA 5.0)

RNA processing > RNA 3'-end processing > mRNA polyadenylation (47):
- LOC100382126 (uncharacterized LOC100382126)
- IDP798 (Cleavage and polyadenylation specificity factor subunit 2)
- LOC100280286 (uncharacterized LOC100280286)
- LOC103630598 (pollen-specific leucine-rich repeat extensin-like protein 3)
- PAPS1_0
- LOC100381986 (WD repeat-containing protein 33)
- LOC100280371 (Nuclear poly(A) polymerase 2)
- LOC100285979 (polyadenylate-binding protein 2)
- Zm00001eb217900
- LOC100282115 (polyadenylate-binding protein 2)
- LOC100285931 (Nuclear poly(A) polymerase 3)
- LOC103632446 (ENTH/VHS family protein)
- LOC100280946 (cleavage and polyadenylation specificity factor 5)
- Zm00001eb026820
- LOC103628586 (polyadenylate-binding protein 2)
- LOC103641974 (nuclear poly(A) polymerase 1)
- LOC103651305 (uncharacterized LOC103651305)
- LOC103643777 (nuclear poly(A) polymerase 1)
- LOC103648775 (probable cleavage and polyadenylation specificity factor subunit 1)
- LOC103626282 (zinc finger CCCH domain-containing protein 45)
- LOC100284798 (pre-mRNA cleavage complex II protein Clp1)
- LOC100304208 (Cleavage stimulating factor 64)
- LOC100194063 (uncharacterized LOC100194063)
- LOC103639211 (nuclear poly(A) polymerase 3)
- Zm00001eb161150
- LOC103641415 (cleavage and polyadenylation specificity factor subunit 6)
- LOC100278989 (nuclear poly(A) polymerase 4)
- LOC100274408 (Nuclear poly(A) polymerase 3)
- LOC100283584 (polyadenylate-binding protein 2)
- LOC103633605 (symplekin)
- LOC103653026 (polyadenylation and cleavage factor homolog 4)
- LOC103629640 (zinc finger CCCH domain-containing protein 45)
- LOC100278777 (uncharacterized LOC100278777)
- LOC103643542 (E3 ubiquitin ligase PQT3-like)
- LOC100273452 (uncharacterized LOC100273452)
- LOC103625923 (FIP1[V]-like protein)
- LOC100501712 (uncharacterized LOC100501712)
- LOC100272317 (cleavage stimulating factor 64-like)
- LOC103647268 (ENTH/VHS family protein)
- LOC100285156 (cleavage and polyadenylation specificity factor, 73 kDa subunit)
- LOC100282369 (uncharacterized LOC100282369)
- LOC100279987 (uncharacterized LOC100279987)
- LOC103645590 (FIP1[V]-like protein)
- Zm00001eb237990
- LOC103646013 (nuclear poly(A) polymerase 4)
- LOC100273812 (uncharacterized LOC100273812)
- LOC100192488 (uncharacterized LOC100192488)

RNA processing > RNA 3'-end processing > snRNA maturation (6):
LOC103647022, LOC100381696, LOC100278013, LOC100285156, LOC100279987, LOC103634479

Identifier: 16.3
Parent bin: RNA processing
Child terms with annotated genes: RNA processing > RNA 3'-end processing > mRNA polyadenylation (47); RNA processing > RNA 3'-end processing > snRNA maturation (6)
